Organism: Limosilactobacillus mucosae LM1. Proteins placed by automatic annotation (unreviewed entries).

Sub-pathway: (S)-malate from fumarate
Step 1 of 1: fumarate hydratase (EC 4.2.1.2). Genes: fumC (LBLM1_01155, A0A0D4CI54)
  (S)-malate = fumarate + H2O [RHEA:12460]

Pathway: tricarboxylic acid cycle (carbohydrate metabolism) in Limosilactobacillus mucosae LM1.
